Organism: Calamus simplicifolius
Source: MapMan bin assignment (PLAZA 5.0)

Genes assigned to this bin (1):
- CALSI_Maker00040265

MapMan bin: Nutrient uptake > metal homeostasis > iron > long-distance iron transport > ferric cation chelator protein (FPN)
Identifier: 25.4.2.5.2
Parent bin: Nutrient uptake > metal homeostasis > iron > long-distance iron transport
